Organism: Bifidobacterium dolichotidis. Proteins placed by automatic annotation (unreviewed entries).

Sub-pathway: CoA from (R)-pantothenate
Step 1 of 5: pantothenate kinase (EC 2.7.1.33). Genes: coaX (D2E26_0892, A0A430FPU1)
  (R)-pantothenate + ATP = (R)-4'-phosphopantothenate + ADP + H(+) [RHEA:16373]
Step 4 of 5: pantetheine-phosphate adenylyltransferase (EC 2.7.7.3). Genes: coaD (D2E26_1141, A0A430FQH9)
  (R)-4'-phosphopantetheine + ATP + H(+) = 3'-dephospho-CoA + diphosphate [RHEA:19801]
Step 5 of 5: dephospho-CoA kinase (EC 2.7.1.24). Genes: coaE (D2E26_0454, A0A430FSR1)
  3'-dephospho-CoA + ATP = ADP + CoA + H(+) [RHEA:18245]

Pathway: coenzyme A biosynthesis (cofactor biosynthesis) in Bifidobacterium dolichotidis.
